A KEGG organism pathway
Organism: Streptomyces fildesensis DSM 41987 (Prokaryotes > Bacteria > Actinomycetota > Kitasatosporales)
Genes are placed on KEGG's reference pathway by orthology. The organism may not use every step.
Only part of this genome's gene assignments is listed here.

Reactions
Enzyme N6-(dihydrolipoyl)lysine => Enzyme N6-(lipoyl)lysine. Enzyme N6-(dihydrolipoyl)lysine + NAD+ <=> Enzyme N6-(lipoyl)lysine + NADH + H+ (R07618, EC 1.8.1.4). Catalysed by dihydrolipoyl dehydrogenase: lpdA (ACQFX6_03685), lpdA (ACQFX6_12600).

The pathway described above: Lysine degradation - Streptomyces fildesensis DSM 41987
KEGG pathway sfil00310
Class: Metabolism > Amino acid metabolism
